Two-component system - Sulfurospirillum barnesii
KEGG pathway sba02020
Organism: Sulfurospirillum barnesii (Prokaryotes > Bacteria > Campylobacterota > Sulfurospirillum)
The steps and any description are KEGG's general ones. This genome's genes are matched to them by orthology.
Class: Environmental Information Processing > Signal transduction

[Genes]
* Sulba_1955: phosphate ABC transporter substrate-binding protein, PhoT family [K02040]
* Sulba_2421: phosphate ABC transporter substrate-binding protein, PhoT family [K02040]
* Sulba_1445: periplasmic serine protease, Do/DeqQ family [K04771; EC 3.4.21.107]
* Sulba_2441: flagellin/flagellar hook associated protein [K02406]
* Sulba_2467: flagellin/flagellar hook associated protein [K02406]
* Sulba_0316: RNA polymerase sigma factor, FliA/WhiG family [K02405]
* Sulba_1098: flagellar motor component [K02556]
* Sulba_1521: response regulator with CheY-like receiver domain and winged-helix DNA-binding domain [K07667]
* Sulba_0611: hypothetical protein [K07793]
* Sulba_0610: Tripartite tricarboxylate transporter TctB family [K07794]
* Sulba_0609: hypothetical protein [K07795]
* Sulba_0001: chromosomal replication initiator protein DnaA [K02313]
* Sulba_0512: response regulator with CheY-like receiver domain and winged-helix DNA-binding domain [K18344]
* Sulba_2416: signal transduction histidine kinase [K07698; EC 2.7.13.3]
